Sphingolipid metabolism in Burkholderia oklahomensis C6786
Subsystem of 441162.11 (emmamglass/ProbioticsAndWomensHealth), a genome-scale metabolic model of Burkholderia oklahomensis C6786. It holds 8 reactions and 13 genes.
The model file names no subsystems; reactions are grouped by the subsystem or pathway that their identifiers have in BiGG, VMH, KEGG or MetaCyc, so a group may be only a fragment of its pathway.
The model names genes by KEGG entries, such as asc:ASAC_1390. These are probably homologs, not this organism's own genes.

1. R06099 (rxn15402_c), EC 3.2.1.23
   LacCer + H2O <=> alpha-D-Galactose + Glucocerebroside  (cytosol)
   Genes: asc:ASAC_1390 or lrs:PX52LOC_03356 or nar:Saro_2424

2. UDPglucose:N-acylsphingosine D-glucosyltransferase (rxn01088_c), EC 2.4.1.80
   Ceramide + UDP-glucose <=> Glucocerebroside + UDP  (cytosol)
   Genes: bok:DM82_3505 or boc:BG90_2699 or bte:BTH_I1766

3. Sphinganine-1-phosphate aldolase (rxn32683_c), EC 4.1.2.27
   Sphinganine 1-phosphate <=> Phosphoethanolamine + Hexadecanal  (cytosol)
   Genes: boc:BG90_4331

4. Sulfatide sulfohydrolase (rxn06798_c), EC 3.1.6.1, 3.1.6.8
   Sulfatide + H2O <=> Cerebroside + Sulfate + H+  (cytosol)
   Genes: vir:X953_15095 or pcay:FRD00_07775

5. Digalactosylceramide galactohydrolase (rxn33707_c), EC 3.2.1.22
   Digalactosylceramide + H2O <=> beta D-Galactose + Cerebroside  (cytosol)
   Genes: bok:DM82_376

6. Acylneuraminyl hydrolase (rxn15443_c), EC 3.2.1.18
   5-acetamido-3,5-dideoxy-D-glycero-beta-D-galacto-non-2-ulopyranosonate + Cerebroside <=> GM4 + H2O  (cytosol)
   Genes: efal:FH779_01370

7. Sphinganine Nadp 3 Oxidoreductase (rxn31436_c), EC 1.1.1.102
   Sphinganine + NADP <=> 3-Dehydrosphinganine + NADPH + H+  (cytosol)
   Genes: atm:ANT_15530

8. N-Acylsphingosine amidohydrolase (rxn15216_c), EC 3.5.1.23
   H2O + Ceramide <=> Sphingoid + Fatty acid  (cytosol)
   Genes: nfr:ERS450000_03561

Genes: asc:ASAC_1390, lrs:PX52LOC_03356, nar:Saro_2424, boc:BG90_4331, bok:DM82_3505, boc:BG90_2699, bte:BTH_I1766, vir:X953_15095, pcay:FRD00_07775, bok:DM82_376, atm:ANT_15530, nfr:ERS450000_03561, efal:FH779_01370